RNA polymerase - Streptococcus hillyeri
KEGG pathway shil03020
Organism: Streptococcus hillyeri (Prokaryotes > Bacteria > Bacilli > Streptococcus)
The steps and any description are KEGG's general ones. This genome's genes are matched to them by orthology.
Only part of this genome's gene assignments is listed here.
Class: Genetic Information Processing > Transcription

Genes
rpoB (AB6M99_01130): DNA-directed RNA polymerase subunit beta [K03043; EC 2.7.7.6]
rpoC (AB6M99_01135): DNA-directed RNA polymerase subunit beta' [K03046; EC 2.7.7.6]
rpoZ (AB6M99_08075): DNA-directed RNA polymerase subunit omega [K03060; EC 2.7.7.6]
